One subsystem of EMBL GEMs Actinomadura rifamycini DSM 43936, a genome-scale metabolic model of Actinomadura rifamycini DSM 43936: 9 reactions and 14 genes.
The model file names no subsystems; reactions are grouped by the subsystem or pathway that their identifiers have in BiGG, VMH, KEGG or MetaCyc, so a group may be only a fragment of its pathway.

reaction | equation | compartment | EC | gene rule | PMID
D-serine dehydrogenase | NADP+ + D-Serine ⇌ 2-Aminomalonate semialdehyde + H+ + NADPH | cytosol | - | WP_026404807.1 | -
L-serine dehydrogenase | NADP+ + L-Serine ⇌ 2-Aminomalonate semialdehyde + H+ + NADPH | cytosol | 1.1.1.276 | WP_026404807.1 | -
Glycerate kinase | ATP + (R)-Glycerate → D-Glycerate 2-phosphate + ADP + H+ | cytosol | 2.7.1.31 | WP_034517303.1 | -
Phosphoglycerate dehydrogenase | 3-Phospho-D-glycerate + NAD+ → 3-Phosphohydroxypyruvate + H+ + NADH | cytosol | 1.1.1.95 | WP_026401661.1 or WP_026402299.1 or WP_026403863.1 | -
Phosphoserine transaminase | 3-Phosphohydroxypyruvate + L-Glutamate → 2-Oxoglutarate + O-Phospho-L-serine | cytosol | 2.6.1.52 | WP_026402663.1 | -
Phosphoserine phosphatase (L-serine) | H2O + O-Phospho-L-serine → Phosphate + L-Serine | cytosol | 3.1.3.3 | WP_026402933.1 or WP_034518758.1 | -
Glycine hydroxymethyltransferase, reversible | L-Serine + 5,6,7,8-Tetrahydrofolate ⇌ Glycine + H2O + 5,10-Methylenetetrahydrofolate | cytosol | 2.1.2.1 | WP_026401067.1 or WP_026406092.1 | -
Glycine C-acetyltransferase | Acetyl-CoA + Glycine ⇌ L-2-Amino-3-oxobutanoate + CoA | cytosol | 2.3.1.37 | - | -
L-serine deaminase | L-Serine → Ammonium + Pyruvate | cytosol | 4.3.1.19 | WP_026401068.1 or WP_026402191.1 or WP_026403306.1 or WP_026403600.1 | -

Genes: WP_026404807.1, WP_026401067.1, WP_026406092.1, WP_034517303.1, WP_026401661.1, WP_026402299.1, WP_026403863.1, WP_026402663.1, WP_026402933.1, WP_034518758.1, WP_026401068.1, WP_026402191.1, WP_026403306.1, WP_026403600.1

Subsystem: Glycine and Serine Metabolism